Pathway: Peroxisome - Marinobacterium sediminicola
KEGG pathway msec04146
Organism: Marinobacterium sediminicola (Prokaryotes > Bacteria > other Gammaproteobacteria > Marinobacterium)
Genes are placed on KEGG's reference pathway by orthology. The organism may not use every step.
Class: Cellular Processes > Transport and catabolism

Peroxisomes are essential organelles that play a key role in redox signalling and lipid homeostasis. They contribute to many crucial metabolic processes such as fatty acid oxidation, biosynthesis of ether lipids and free radical detoxification. The biogenesis of peroxisomes starts with the early peroxins PEX3, PEX16 and PEX19 and proceeds via several steps. The import of membrane proteins into peroxisomes needs PEX19 for recognition, targeting and insertion via docking at PEX3. Matrix proteins in the cytosol are recognized by peroxisomal targeting signals (PTS) and transported to the docking complex at the peroxisomal membrane. Peroxisomes' deficiencies lead to severe and often fatal inherited peroxisomal disorders (PD). PDs are usually classified in two groups. The first group is disorders of peroxisome biogenesis which include Zellweger syndrome, and the second group is single peroxisomal enzyme deficiencies.

## Genes
* LN244_07695: AMP-binding protein [K01897; EC 6.2.1.3]
* LN244_09325: AMP-binding protein [K01897; EC 6.2.1.3]
* nudC (LN244_09035): NAD(+) diphosphatase [K03426; EC 3.6.1.22]
* LN244_12400: malonyl-CoA decarboxylase [K01578; EC 4.1.1.9]
* mvk (LN244_12890): mevalonate kinase [K00869; EC 2.7.1.36]
* LN244_12895: mevalonate kinase [K00869; EC 2.7.1.36]
* LN244_08115: alanine--glyoxylate aminotransferase family protein [K00830; EC 2.6.1.44, 2.6.1.45, 2.6.1.51]
* LN244_07915: NADP-dependent isocitrate dehydrogenase [K00031; EC 1.1.1.42]
* LN244_01410: hydroxymethylglutaryl-CoA lyase [K01640; EC 4.1.3.4]
* LN244_06580: hydroxymethylglutaryl-CoA lyase [K01640; EC 4.1.3.4]
* LN244_00665: superoxide dismutase [Fe] [K04564; EC 1.15.1.1]
